Non-small cell lung cancer - Bubalus kerabau (carabao)
KEGG pathway bke05223
Organism: Bubalus kerabau (carabao) (Eukaryotes > Animals > Mammals > Artiodactyla)
Derived from the reference map by orthology, which does not show that the pathway is active here.
Only part of this genome's gene assignments is listed here.
Class: Human Diseases > Cancer: specific types

Lung cancer is a leading cause of cancer death among men and women in industrialized countries. Non-small-cell lung cancer (NSCLC) accounts for approximately 85% of lung cancer and represents a heterogeneous group of cancers, consisting mainly of squamous cell (SCC), adeno (AC) and large-cell carcinoma. Molecular mechanisms altered in NSCLC include activation of oncogenes, such as K-RAS, EGFR and EML4-ALK, and inactivation of tumorsuppressor genes, such as p53, p16INK4a, RAR-beta, and RASSF1. Point mutations within the K-RAS gene inactivate GTPase activity and the p21-RAS protein continuously transmits growth signals to the nucleus. Mutations or overexpression of EGFR leads to a proliferative advantage. EML4-ALK fusion leads to constitutive ALK activation, which causes cell proliferation, invasion, and inhibition of apoptosis. Inactivating mutation of p53 can lead to more rapid proliferation and reduced apoptosis. The protein encoded by the p16INK4a inhibits formation of CDK-cyclin-D complexes by competitive binding of CDK4 and CDK6. Loss of p16INK4a expression is a common feature of NSCLC. RAR-beta is a nuclear receptor that bears vitamin-A-dependent transcriptional activity. RASSF1A is able to form heterodimers with Nore-1, an RAS effector.Therefore loss of RASSF1A might shift the balance of RAS activity towards a growth-promoting effect.

Interactions and regulation (reference wiring, genes placed by orthology)
* Retinoate/9-cis-Retinoic acid has lost its interaction with RXRA/RXRG.
* RASSF1 has lost its interaction with STK4.
* CDK4/CDK6 phosphorylates RB1.
* KRAS activates RASSF1, PIK3CA group (PIK3CA, PIK3CB, PIK3CD, PIK3R2, PIK3R1, PIK3R3) and BRAF/RAF1/ARAF.
* PIK3CA group activates Phosphatidylinositol-3,4,5-trisphosphate.
* Phosphatidylinositol-3,4,5-trisphosphate activates AKT2/AKT1/AKT3 and PDPK1.
* PDPK1 activates AKT2/AKT1/AKT3 by phosphorylation.
* AKT2/AKT1/AKT3 inhibits BAD, CASP9 and FOXO3 by phosphorylation.
* BRAF/RAF1/ARAF activates MAP2K1/MAP2K2 by phosphorylation.
* MAP2K1/MAP2K2 activates MAPK1/MAPK3 by phosphorylation.
* E2F1/E2F2/E2F3 dissociates from RB1.
* EGF activates EGFR and ERBB2.
* ERBB2 activates GRB2 and PIK3CA/PIK3CB/PIK3CD.
* ERBB2 activates PLCG1/PLCG2 by phosphorylation.
* GRB2 activates SOS2/SOS1.
* SOS2/SOS1 activates HRAS/KRAS/NRAS.
* HRAS/KRAS/NRAS activates BRAF/RAF1/ARAF.
* PLCG1/PLCG2 activates Calcium cation and Diacylglycerol.
* Diacylglycerol activates PRKCA/PRKCB/PRKCG.
* PRKCA/PRKCB/PRKCG activates BRAF/RAF1/ARAF.
* Calcium cation activates PRKCA/PRKCB/PRKCG.
* PIK3CA/PIK3CB/PIK3CD activates Phosphatidylinositol-3,4,5-trisphosphate.
* EGFR activates GRB2 and PIK3CA/PIK3CB/PIK3CD.
* EGFR activates PLCG1/PLCG2 by phosphorylation.
* HGF activates MET.
* MET activates GRB2 and PIK3CA/PIK3CB/PIK3CD.
* ALK activates PIK3CA/PIK3CB/PIK3CD and JAK3.
* ALK indirectly activates HRAS/KRAS/NRAS.
* JAK3 activates STAT3/129648975 [STAT5A]/129648976 [STAT5B] by phosphorylation.
* KIF5B group (KIF5B, KIF5C, KIF5A, RET) is linked to HRAS/KRAS/NRAS (relation type not given).

Genes
* PIK3CA (129643848): phosphatidylinositol-4,5-bisphosphate 3-kinase catalytic subunit alpha/beta/delta [K00922; EC 2.7.1.153]
* PIK3CB (129644127): phosphatidylinositol-4,5-bisphosphate 3-kinase catalytic subunit alpha/beta/delta [K00922; EC 2.7.1.153]
* PIK3CD (129653077): phosphatidylinositol-4,5-bisphosphate 3-kinase catalytic subunit alpha/beta/delta [K00922; EC 2.7.1.153]
* PLCG1 (129625944): phosphatidylinositol phospholipase C, gamma-1 [K01116; EC 3.1.4.11]
* CDK4 (129650362): cyclin-dependent kinase 4 [K02089; EC 2.7.11.22]
* CDK6 (129658878): cyclin-dependent kinase 6 [K02091; EC 2.7.11.22]
* BAD (129652381): Bcl-2-antagonist of cell death [K02158]
* BAX (129632171): apoptosis regulator BAX [K02159]
* PIK3R2 (129623668): phosphoinositide-3-kinase regulatory subunit alpha/beta/delta [K02649]
* PIK3R1 (129633234): phosphoinositide-3-kinase regulatory subunit alpha/beta/delta [K02649]
* PIK3R3 (129655509): phosphoinositide-3-kinase regulatory subunit alpha/beta/delta [K02649]
* PRKCA (129648527): classical protein kinase C alpha type [K02677; EC 2.7.11.13]
* HRAS (129652171): GTPase HRas [K02833]
* SOS2 (129621308): son of sevenless [K03099]
* SOS1 (129622942): son of sevenless [K03099]
* POLK (129620837): DNA polymerase kappa [K03511; EC 2.7.7.7]
* EGF (129657394): epidermal growth factor [K04357]
* EGFR (129634993): epidermal growth factor receptor [K04361; EC 2.7.10.1]
* GRB2 (129648635): growth factor receptor-bound protein 2 [K04364]
* BRAF (129659580): B-Raf proto-oncogene serine/threonine-protein kinase [K04365; EC 2.7.11.1]
* RAF1 (129634939): RAF proto-oncogene serine/threonine-protein kinase [K04366; EC 2.7.11.1]
* MAP2K1 (129620923): mitogen-activated protein kinase kinase 1 [K04368; EC 2.7.12.2]
* MAP2K2 (129627606): mitogen-activated protein kinase kinase 2 [K04369; EC 2.7.12.2]
* MAPK1 (129629641): mitogen-activated protein kinase 1/3 [K04371; EC 2.7.11.24]
* MAPK3 (129637806): mitogen-activated protein kinase 1/3 [K04371; EC 2.7.11.24]
* CASP9 (129653192): caspase 9 [K04399; EC 3.4.22.62]
* GADD45B (129642090): growth arrest and DNA-damage-inducible protein [K04402]
* GADD45G (129650531): growth arrest and DNA-damage-inducible protein [K04402]
* GADD45A (129655295): growth arrest and DNA-damage-inducible protein [K04402]
* STK4 (129625991): serine/threonine kinase 4 [K04411]
* AKT2 (129630832): RAC serine/threonine-protein kinase [K04456; EC 2.7.11.1]
* AKT1 (129633877): RAC serine/threonine-protein kinase [K04456; EC 2.7.11.1]
* AKT3 (129652971): RAC serine/threonine-protein kinase [K04456; EC 2.7.11.1]
* STAT3 (129648973): signal transducer and activator of transcription 3 [K04692]
* ERBB2 (129649034): receptor tyrosine-protein kinase erbB-2 [K05083; EC 2.7.10.1]
* MET (129659167): proto-oncogene tyrosine-protein kinase Met [K05099; EC 2.7.10.1]
* ALK (129623834): anaplastic lymphoma kinase [K05119; EC 2.7.10.1]
* RET (129658449): proto-oncogene tyrosine-protein kinase Ret [K05126; EC 2.7.10.1]
* HGF (129658532): hepatocyte growth factor [K05460]
* PLCG2 (129630901): phosphatidylinositol phospholipase C, gamma-2 [K05859; EC 3.1.4.11]
* PDPK1 (129638028): 3-phosphoinositide dependent protein kinase-1 [K06276; EC 2.7.11.1]
* RB1 (129624350): retinoblastoma-associated protein [K06618]
* E2F3 (129645501): transcription factor E2F3 [K06620]
* CDKN1A (129645971): cyclin-dependent kinase inhibitor 1A [K06625]
* KRAS (129646279): GTPase KRas [K07827]
* NRAS (129654901): GTPase NRas [K07828]
* RXRA (129623742): retinoid X receptor alpha [K08524]
* RXRG (129656575): retinoid X receptor gamma [K08526]
* ARAF (129638604): A-Raf proto-oncogene serine/threonine-protein kinase [K08845; EC 2.7.11.1]
* E2F2 (129647066): transcription factor E2F2 [K09389]
* FOXO3 (129619834): forkhead box protein O3 [K09408]
* RASSF1 (129635007): Ras association domain-containing protein 1 [K09850]
* DDB2 (129627646): DNA damage-binding protein 2 [K10140]
* KIF5B (129625505): kinesin family member 5 (plus-end-directed kinesin ATPase) [K10396; EC 5.6.1.3]
* KIF5C (129646447): kinesin family member 5 (plus-end-directed kinesin ATPase) [K10396; EC 5.6.1.3]
* KIF5A (129650270): kinesin family member 5 (plus-end-directed kinesin ATPase) [K10396; EC 5.6.1.3]
* JAK3 (129659529): Janus kinase 3 [K11218; EC 2.7.10.2]
* 129648975: signal transducer and activator of transcription 5A [K11223]
* 129648976: signal transducer and activator of transcription 5B [K11224]
* BAK1 (129646039): Bcl-2 homologous antagonist/killer [K14021]
* E2F1 (129625855): transcription factor E2F1 [K17454]
* PRKCB (129637479): classical protein kinase C beta type [K19662; EC 2.7.11.13]
* PRKCG (129630740): classical protein kinase C gamma type [K19663; EC 2.7.11.13]
